L-asparagine biosynthesis in Caloramator quimbayensis

Class: Amino-acid biosynthesis. Proteins placed by automatic annotation (unreviewed entries).

Sub-pathway: L-asparagine from L-aspartate (ammonia route)
Step 1 of 1: aspartate--ammonia ligase (EC 6.3.1.1). Genes: asnA (SAMN05443428_105146, A0A1T4X3R3)
  L-aspartate + NH4(+) + ATP = L-asparagine + AMP + diphosphate + H(+) [RHEA:11372]
